Organism: Herbiconiux SALV-R1, genome GCF_013113715.1 (Actinomycetota); 16 of 23 orthologous groups of one pathway present.

- AroG2, 3-deoxy-D-arabino-heptulosonate 7-phosphate (DAHP) synthase (COG3200; EC 2.5.1.54): HL652_RS06540 (WP_171704581.1, 448 aa)
- AroB, 3-dehydroquinate synthetase (COG0337; EC 4.2.3.4): HL652_RS08190 (WP_171704878.1, 359 aa)
- AroQ, 3-dehydroquinate dehydratase (COG0757; EC 4.2.1.10): HL652_RS02160 (WP_171703781.1, 145 aa), HL652_RS08185 (WP_171704877.1, 146 aa)
- AroE, Shikimate 5-dehydrogenase (COG0169; EC 1.1.1.25): HL652_RS03005 (WP_171703926.1, 264 aa), HL652_RS08205 (WP_171704881.1, 295 aa), HL652_RS20350 (WP_171706990.1, 324 aa)
- AroK, Shikimate kinase (COG0703; EC 2.7.1.71): HL652_RS05370 (WP_171704332.1, 396 aa), HL652_RS08195 (WP_171704879.1, 174 aa)
- AroA, 5-enolpyruvylshikimate-3-phosphate synthase (COG0128; EC 2.5.1.19): HL652_RS09400 (WP_171705092.1, 457 aa), HL652_RS11030 (WP_216603879.1, 458 aa)
- AroC, Chorismate synthase (COG0082; EC 4.2.3.5): HL652_RS08200 (WP_171704880.1, 399 aa)
- PheA, Chorismate mutase (COG1605; EC 5.4.99.5): HL652_RS11380 (WP_171705424.1, 231 aa), HL652_RS16210 (WP_171706265.1, 117 aa)
- PheA2, Prephenate dehydratase (COG0077; EC 4.2.1.51): HL652_RS20500 (WP_171707020.1, 316 aa)
- TyrA, Prephenate dehydrogenase (COG0287; EC 1.3.1.12): HL652_RS05165 (WP_171704298.1, 360 aa)
- TrpE, Anthranilate/para-aminobenzoate synthases component I (COG0147): HL652_RS04770 (WP_253743643.1, 448 aa), HL652_RS08065 (WP_171704857.1, 511 aa)
- PabA, Anthranilate/para-aminobenzoate synthase component II (glutamine amidotransferase) (COG0512): HL652_RS18940 (WP_171706743.1, 212 aa)
- TrpD, Anthranilate phosphoribosyltransferase glycosyltransferase domain (COG0547; EC 2.4.2.18): HL652_RS07080 (WP_171704679.1, 350 aa)
- TrpC, Indole-3-glycerol phosphate synthase (COG0134; EC 4.1.1.48): HL652_RS08050 (WP_171704854.1, 257 aa)
- TrpA, Tryptophan synthase alpha chain (COG0159; EC 4.2.1.20): HL652_RS08040 (WP_171704852.1, 274 aa)
- TrpB, Tryptophan synthase beta chain (COG0133; EC 4.2.1.20): HL652_RS08045 (WP_171704853.1, 416 aa)
Not found in this genome: AroGA (COG2876), AroG1 (COG0722), AroD (COG0710), AroK2 (COG1685), AroH (COG4401), TrpF (COG0135), TrpB2 (COG1350)

Pathway or system: Aromatic amino acid biosynthesis.
